LPS core biosynthesis in Vibrio genomosp. F6 str. FF-238

Class: Bacterial outer membrane biogenesis. Proteins placed by automatic annotation (unreviewed entries).

Member: D-glycero-beta-D-manno-heptose 1-phosphate adenylyltransferase (EC 2.7.7.70); D-glycero-beta-D-manno-heptose-7-phosphate kinase (EC 2.7.1.167). Genes: hldE (A130_01735, A0A1E5D7Z8)
  D-glycero-beta-D-manno-heptose 1-phosphate + ATP + H(+) = ADP-D-glycero-beta-D-manno-heptose + diphosphate [RHEA:27465]
  D-glycero-beta-D-manno-heptose 7-phosphate + ATP = D-glycero-beta-D-manno-heptose 1,7-bisphosphate + ADP + H(+) [RHEA:27473]
Member: lipid IVA 3-deoxy-D-manno-octulosonic acid transferase (EC 2.4.99.12). Genes: A130_05005 (A0A1E5CZQ2)
  lipid IVA (E. coli) + CMP-3-deoxy-beta-D-manno-octulosonate = alpha-Kdo-(2->6)-lipid IVA (E. coli) + CMP + H(+) [RHEA:28066]
Member: 3-deoxy-D-manno-octulosonic acid kinase (EC 2.7.1.166). Genes: kdkA (A130_04935, A0A1E5CZP5)
  an alpha-Kdo-(2->6)-lipid IVA + ATP = a 4-O-phospho-alpha-Kdo-(2->6)-lipid IVA + ADP + H(+) [RHEA:74271]
